Organism: Thiohalobacter thiocyanaticus FOKN1, genome GCF_002356355.1 (Gammaproteobacteria); 14 of 18 orthologous groups of one pathway present.

- Glk, Glucokinase (COG0837; EC 2.7.1.2): CFK21_RS14085 (WP_157745712.1, 328 aa)
- Pgi, Glucose-6-phosphate isomerase (COG0166; EC 5.3.1.9): CFK21_RS04790 (WP_096365286.1, 547 aa)
- PfkA, 6-phosphofructokinase, ATP- or PPi-dependent (COG0205; EC 2.7.1.11;EC 2.7.1.90): CFK21_RS03705 (WP_096364881.1, 424 aa)
- RbsK, 6-phosphofructokinase, ribokinase family (COG0524; EC 2.7.1.11): CFK21_RS01235 (WP_096363949.1, 307 aa), CFK21_RS14175 (WP_096367262.1, 312 aa), CFK21_RS14410 (WP_096367305.1, 291 aa)
- Fba, Fructose bisphosphate aldolase, class II (COG0191; EC 4.1.2.13): CFK21_RS11010 (WP_096366700.1, 392 aa), CFK21_RS14560 (WP_096367332.1, 354 aa)
- Fba1, Fructose bisphosphate aldolase, class I (COG3588; EC 4.1.2.13): CFK21_RS09220 (WP_096366389.1, 344 aa)
- FbaB, Fructose bisphosphate aldolase, class IA (COG1830; EC 4.1.2.13): CFK21_RS07510 (WP_096366085.1, 350 aa)
- TpiA, Triosephosphate isomerase (COG0149; EC 5.3.1.1): CFK21_RS08300 (WP_096366217.1, 252 aa)
- GapA, Glyceraldehyde-3-phosphate dehydrogenase (COG0057; EC 1.2.1.12): CFK21_RS14575 (WP_096367335.1, 333 aa)
- Pgk, 3-phosphoglycerate kinase (COG0126; EC 2.7.2.3): CFK21_RS14570 (WP_096367334.1, 394 aa)
- GpmA, Phosphoglycerate mutase, BPG-dependent (COG0588; EC 5.4.2.11): CFK21_RS05495 (WP_157745392.1, 235 aa)
- GpmI, Phosphoglycerate mutase, BPG-independent (COG0696; EC 5.4.2.12): CFK21_RS01395 (WP_096364007.1, 527 aa)
- Eno, Enolase (COG0148; EC 4.2.1.11): CFK21_RS10020 (WP_096366529.1, 427 aa)
- PykF, Pyruvate kinase (COG0469; EC 2.7.1.40): CFK21_RS14565 (WP_096367333.1, 481 aa)
Not found in this genome: Hxk (COG5026), OxdD (COG2140), Pfk2 (COG4809), ApgM (COG3635)

Pathway or system: Glycolysis.
